MapMan bin: RNA biosynthesis > RNA polymerase II-dependent transcription > transcription co-activation > SAGA complex > DUB histone deubiquitinating module
Species: Cucumis sativus L.
Database: MapMan bin assignment (PLAZA 5.0)
Identifier: 15.3.4.3.2
Parent bin: RNA biosynthesis > RNA polymerase II-dependent transcription > transcription co-activation > SAGA complex
Child terms with annotated genes: RNA biosynthesis > RNA polymerase II-dependent transcription > transcription co-activation > SAGA complex > DUB histone deubiquitinating module > component SGF11 (1); RNA biosynthesis > RNA polymerase II-dependent transcription > transcription co-activation > SAGA complex > DUB histone deubiquitinating module > component UBP22 (2); RNA biosynthesis > RNA polymerase II-dependent transcription > transcription co-activation > SAGA complex > DUB histone deubiquitinating module > component SUS1/ENY2 (1)

RNA biosynthesis > RNA polymerase II-dependent transcription > transcription co-activation > SAGA complex > DUB histone deubiquitinating module > component SGF11 (1):
- CsaV3_1G036430

RNA biosynthesis > RNA polymerase II-dependent transcription > transcription co-activation > SAGA complex > DUB histone deubiquitinating module > component UBP22 (2):
CsaV3_2G003240, CsaV3_4G036430

RNA biosynthesis > RNA polymerase II-dependent transcription > transcription co-activation > SAGA complex > DUB histone deubiquitinating module > component SUS1/ENY2 (1):
CsaV3_6G032220
